# RNA polymerase - Gimesia algae
KEGG pathway gax03020
Organism: Gimesia algae (Prokaryotes > Bacteria > Planctomycetota > Gimesia)
Genes are placed on KEGG's reference pathway by orthology. The organism may not use every step.
Only part of this genome's gene assignments is listed here.
Class: Genetic Information Processing > Transcription

Genes:
- rpoA_1 (Pan161_43760): DNA-directed RNA polymerase subunit alpha [K03040; EC 2.7.7.6]
- rpoA_2 (Pan161_56750): DNA-directed RNA polymerase subunit alpha [K03040; EC 2.7.7.6]
- rpoB (Pan161_57020): DNA-directed RNA polymerase subunit beta [K03043; EC 2.7.7.6]
- rpoC (Pan161_57010): DNA-directed RNA polymerase subunit beta' [K03046; EC 2.7.7.6]
- rpoZ (Pan161_13930): DNA-directed RNA polymerase subunit omega [K03060; EC 2.7.7.6]
